Pathway: Renal cell carcinoma - Desmodus rotundus (common vampire bat)
KEGG pathway dro05211
Organism: Desmodus rotundus (common vampire bat) (Eukaryotes > Animals > Mammals > Chiroptera)
Genes are placed on KEGG's reference pathway by orthology. The organism may not use every step.
Class: Human Diseases > Cancer: specific types

## Interactions and regulation (reference wiring, genes placed by orthology)
- CREBBP/EP300 binds HIF1A/EPAS1.
- HIF1A/EPAS1 induces expression of SLC2A1, VEGFA, TGFB1/TGFB2/TGFB3, PDGFB and TGFA.
- EGLN3/EGLN1/EGLN2 activates HIF1A/EPAS1.
- ARNT/ARNT2 binds HIF1A/EPAS1.
- HGF activates MET.
- MET activates GAB1 by phosphorylation.
- MET activates GRB2.
- GRB2 activates SOS1/SOS2.
- GAB1 activates PIK3CD group (PIK3CD, PIK3CA, PIK3CB, PIK3R2, PIK3R3, PIK3R1), CRKL/CRK, PTPN11 and GRB2.
- PTPN11 acts indirectly on MAPK1/MAPK3.
- MAPK1/MAPK3 activates ETS1 and JUN by phosphorylation.
- CRKL/CRK activates RAPGEF1.
- RAPGEF1 activates RAP1A/RAP1B.
- PIK3CD group acts indirectly on AKT1/AKT3/AKT2.
- AKT1/AKT3/AKT2 inhibits BAD.
- BRAF/RAF1/ARAF activates MAP2K1/MAP2K2 by phosphorylation.
- MAP2K1/MAP2K2 activates MAPK1/MAPK3 by phosphorylation.
- RAC1 activates PAK1 group (PAK1, PAK2, PAK3, PAK4, PAK5, PAK6).
- CDC42 activates PAK1 group.
- Fumarate inhibits EGLN3/EGLN1/EGLN2.

## Genes
- PIK3CD (112299448): phosphatidylinositol 4,5-bisphosphate 3-kinase catalytic subunit delta isoform [K00922; EC 2.7.1.153]
- PIK3CA (112307667): phosphatidylinositol 4,5-bisphosphate 3-kinase catalytic subunit alpha isoform [K00922; EC 2.7.1.153]
- PIK3CB (112310002): phosphatidylinositol 4,5-bisphosphate 3-kinase catalytic subunit beta isoform isoform X1 [K00922; EC 2.7.1.153]
- FH (112318845): fumarate hydratase, mitochondrial [K01679; EC 4.2.1.2]
- BAD (112317275): bcl2-associated agonist of cell death [K02158]
- PIK3R2 (112305224): phosphatidylinositol 3-kinase regulatory subunit beta [K02649]
- PIK3R3 (112314466): phosphoinositide-3-kinase regulatory subunit alpha/beta/delta [K02649]
- PIK3R1 (112321016): phosphatidylinositol 3-kinase regulatory subunit alpha isoform X1 [K02649]
- ETS1 (112301871): C-ets-1 [K02678]
- HRAS (112317099): GTPase HRas isoform X1 [K02833]
- SOS1 (112297971): son of sevenless homolog 1 isoform X1 [K03099]
- SOS2 (112310995): son of sevenless homolog 2 [K03099]
- RBX1 (112321770): E3 ubiquitin-protein ligase RBX1 [K03868; EC 2.3.2.32]
- CUL2 (112317666): cullin 2 [K03870]
- VHL (112301235): von Hippel-Lindau disease tumor supressor [K03871]
- ELOC (112320827): elongin-C [K03872]
- ELOB (112298324): elongin-B [K03873]
- RAP1A (112313714): ras-related protein Rap-1A [K04353]
- GRB2 (112298645): growth factor receptor-bound protein 2 [K04364]
- BRAF (112299790): serine/threonine-protein kinase B-raf [K04365; EC 2.7.11.1]
- RAF1 (112301126): RAF proto-oncogene serine/threonine-protein kinase isoform X1 [K04366; EC 2.7.11.1]
- MAP2K1 (112311345): dual specificity mitogen-activated protein kinase kinase 1 [K04368; EC 2.7.12.2]
- MAP2K2 (112312483): dual specificity mitogen-activated protein kinase kinase 2 [K04369; EC 2.7.12.2]
- MAPK1 (112301746): mitogen-activated protein kinase 1 [K04371; EC 2.7.11.24]
- MAPK3 (112304801): mitogen-activated protein kinase 3 [K04371; EC 2.7.11.24]
- RAC1 (112319549): ras-related C3 botulinum toxin substrate 1 [K04392]
- CDC42 (112299195): cell division control protein 42 homolog isoform X1 [K04393]
- PAK1 (112316047): serine/threonine-protein kinase PAK 1 isoform X1 [K04409; EC 2.7.11.1]
- PAK2 (112320635): serine/threonine-protein kinase PAK 2 [K04410; EC 2.7.11.1]
- CRKL (112301790): crk-like protein [K04438]
- CRK (112308445): adapter molecule crk isoform X1 [K04438]
- JUN (112314642): LOW QUALITY PROTEIN: transcription factor AP-1 [K04448]
- AKT1 (112311458): RAC-alpha serine/threonine-protein kinase isoform X1 [K04456; EC 2.7.11.1]
- AKT3 (112318919): RAC-gamma serine/threonine-protein kinase [K04456; EC 2.7.11.1]
- AKT2 (112320130): RAC-beta serine/threonine-protein kinase [K04456; EC 2.7.11.1]
- CREBBP (112298356): CREB-binding protein isoform X1 [K04498; EC 2.3.1.48]
- EP300 (112321623): histone acetyltransferase p300 isoform X1 [K04498; EC 2.3.1.48]
- MET (112300421): hepatocyte growth factor receptor [K05099; EC 2.7.10.1]
- VEGFA (112302143): vascular endothelial growth factor A isoform X1 [K05448]
- HGF (112301961): hepatocyte growth factor isoform X1 [K05460]
- PAK3 (112296895): serine/threonine-protein kinase PAK 3 isoform X1 [K05733; EC 2.7.11.1]
- PAK4 (112320090): serine/threonine-protein kinase PAK 4 [K05734; EC 2.7.11.1]
- PAK6 (112311615): serine/threonine-protein kinase PAK 6 [K05735; EC 2.7.11.1]
- PAK5 (112303959): serine/threonine-protein kinase PAK 5 [K05736; EC 2.7.11.1]
- RAPGEF1 (112306444): Rap guanine nucleotide exchange factor 1 [K06277]
- CDKN1A (112302262): cyclin-dependent kinase inhibitor 1 [K06625]
- PTPN11 (112310448): tyrosine-protein phosphatase non-receptor type 11 [K07293; EC 3.1.3.48]
- SLC2A1 (112299413): solute carrier family 2, facilitated glucose transporter member 1 [K07299]
- 112304041: GTPase KRas [K07827]
- KRAS (112318275): LOW QUALITY PROTEIN: GTPase KRas [K07827]
- NRAS (112313707): GTPase NRas [K07828]
- RAP1B (112318977): ras-related protein Rap-1b [K07836]
- HIF1A (112311145): hypoxia-inducible factor 1-alpha [K08268]
- TGFA (112303034): protransforming growth factor alpha [K08774]
- ARAF (112322484): serine/threonine-protein kinase A-Raf [K08845; EC 2.7.11.1]
- EPAS1 (112297946): hypoxia-inducible factor 2 alpha [K09095]
- ARNT (112313526): aryl hydrocarbon receptor nuclear translocator [K09097]
- TFE3 (112322459): transcription factor E3 [K09105]
- EGLN3 (112296534): egl nine homolog 3 [K09592; EC 1.14.11.29]
- EGLN1 (112306105): egl nine homolog 1 [K09592; EC 1.14.11.29]
- EGLN2 (112320084): egl nine homolog 2 [K09592; EC 1.14.11.29]
- GAB1 (112312362): GRB2-associated-binding protein 1 [K09593]
- FLCN (112308466): folliculin [K09594]
- PRCC (112317298): proline-rich protein PRCC [K13105]
- TGFB1 (112320009): transforming growth factor beta-1 [K13375]
- TGFB2 (112318906): transforming growth factor beta-2 isoform X1 [K13376]
- TGFB3 (112311221): transforming growth factor beta-3 [K13377]
- ARNT2 (112305970): aryl hydrocarbon receptor nuclear translocator 2 [K15589]
- PDGFB (112321825): platelet-derived growth factor subunit B [K17386]
